# Chromatin organisation > post-translational histone modification > histone methylation > arginine methylation > histone methylase (PRMT4)

Organism: Spirodela polyrhiza
Source: MapMan bin assignment (MapMan store resource 545)

Genes assigned to this bin (1):
- spipo3g0037000

Identifier: 12.3.1.2.2
Parent bin: Chromatin organisation > post-translational histone modification > histone methylation > arginine methylation
